# Coenzyme metabolism > phylloquinone biosynthesis > 2-succinylbenzoate:CoA ligase (MenE)

Organism: Solanum tuberosum
Source: MapMan bin assignment (PLAZA 5.0)

Genes assigned to this bin (1):
- PGSC0003DMG400021188

Identifier: 7.14.4
Parent bin: Coenzyme metabolism > phylloquinone biosynthesis
